Anaplerotic Reactions in Alkalibacterium subtropicum DSM 23664
Subsystem of EMBL GEMs Alkalibacterium subtropicum DSM 23664, a genome-scale metabolic model of Alkalibacterium subtropicum DSM 23664. It holds 3 reactions and 4 genes.
The model file names no subsystems; reactions are grouped by the subsystem or pathway that their identifiers have in BiGG, VMH, KEGG or MetaCyc, so a group may be only a fragment of its pathway.

reaction | equation | compartment | EC | gene rule | PMID
Malic enzyme (NAD) | L-Malate + NAD+ → CO2 + NADH + Pyruvate | cytosol | 1.1.1.39 | WP_091528700.1 | -
Inorganic diphosphatase | H2O + Diphosphate → H+ + 2 Phosphate | cytosol | 3.6.1.1 | WP_091528377.1 or WP_091530376.1 or WP_091530601.1 | -
Inorganic triphosphatase | H2O + Inorganic triphosphate → H+ + Phosphate + Diphosphate | cytosol | 3.6.1.25 | WP_091528377.1 | -